Organism: Streptomyces afghaniensis 772. Proteins placed by automatic annotation (unreviewed entries).

Member: assimilatory sulfite reductase (ferredoxin) (EC 1.8.7.1). Genes: STAFG_1005 (S4NU45)
  hydrogen sulfide + 6 oxidized [2Fe-2S]-[ferredoxin] + 3 H2O = sulfite + 6 reduced [2Fe-2S]-[ferredoxin] + 7 H(+) [RHEA:23132]

Pathway: nitrate reduction (assimilation) (nitrogen metabolism) in Streptomyces afghaniensis 772.
